# Xylene degradation - Gordonia sp. KTR9
KEGG pathway gor00622
Organism: Gordonia sp. KTR9 (Prokaryotes > Bacteria > Actinomycetota > Gordonia)
Derived from the reference map by orthology, which does not show that the pathway is active here.
Class: Metabolism > Xenobiotics biodegradation and metabolism

## Reactions
* 4-Methylbenzyl alcohol => p-Tolualdehyde. 4-Methylbenzyl alcohol + NAD+ <=> p-Tolualdehyde + NADH + H+ (R05282, EC 1.1.1.90). Catalysed by aryl-alcohol dehydrogenase: KTR9_0719, KTR9_2809.
* 2-Methylbenzyl alcohol => 2-Methylbenzaldehyde. 2-Methylbenzyl alcohol + NAD+ <=> 2-Methylbenzaldehyde + NADH + H+ (R05348, EC 1.1.1.90). Catalysed by aryl-alcohol dehydrogenase: KTR9_0719, KTR9_2809.
* 3-Methylbenzyl alcohol => 3-Methylbenzaldehyde. 3-Methylbenzyl alcohol + NAD+ <=> 3-Methylbenzaldehyde + NADH + H+ (R05347, EC 1.1.1.90). Catalysed by aryl-alcohol dehydrogenase: KTR9_0719, KTR9_2809.
* 2-Hydroxy-2,4-pentadienoate => 4-Hydroxy-2-oxopentanoate. 2-Hydroxy-2,4-pentadienoate + H2O <=> 4-Hydroxy-2-oxopentanoate (R02601, EC 4.2.1.80). Catalysed by 2-keto-4-pentenoate hydratase: hsaE (KTR9_0810).
* 4-Hydroxy-2-oxopentanoate => Pyruvate + Acetaldehyde. Acetaldehyde + Pyruvate <=> 4-Hydroxy-2-oxopentanoate (R00750, EC 4.1.3.39). Catalysed by 4-hydroxy 2-oxovalerate aldolase: hsaF (KTR9_0812).
* Acetaldehyde <=> Acetyl-CoA. Acetaldehyde + CoA + NAD+ <=> Acetyl-CoA + NADH + H+ (R00228, EC 1.2.1.10). Catalysed by acetaldehyde dehydrogenase: hsaG (KTR9_0811).
* 2-Hydroxy-5-methyl-cis,cis-muconate <=> 2-Oxo-5-methyl-cis-muconate (R05389, EC 5.3.2.6). Catalysed by 4-oxalocrotonate tautomerase: KTR9_2946.
* Toluate => cis-1,2-Dihydroxy-4-methylcyclohexa-3,5-diene-1-carboxylate. Toluate + Oxygen + NADH + H+ <=> cis-1,2-Dihydroxy-4-methylcyclohexa-3,5-diene-1-carboxylate + NAD+ (R05290, EC 1.14.12.-). Catalysed by benzoate/toluate 1,2-dioxygenase subunit alpha: KTR9_4088; benzoate/toluate 1,2-dioxygenase subunit beta: KTR9_4089; benzoate/toluate 1,2-dioxygenase reductase component: KTR9_4090.
* o-Toluate => 1,2-Dihydroxy-6-methylcyclohexa-3,5-dienecarboxylate. o-Toluate + Oxygen + NADH + H+ <=> 1,2-Dihydroxy-6-methylcyclohexa-3,5-dienecarboxylate + NAD+ (R05428, EC 1.14.12.-). Catalysed by benzoate/toluate 1,2-dioxygenase subunit alpha: KTR9_4088; benzoate/toluate 1,2-dioxygenase subunit beta: KTR9_4089; benzoate/toluate 1,2-dioxygenase reductase component: KTR9_4090.
* m-Methylbenzoate => 1,6-Dihydroxy-5-methylcyclohexa-2,4-dienecarboxylate. m-Methylbenzoate + NADH + Oxygen + H+ <=> 1,6-Dihydroxy-5-methylcyclohexa-2,4-dienecarboxylate + NAD+ (R05665, EC 1.14.12.-). Catalysed by benzoate/toluate 1,2-dioxygenase subunit alpha: KTR9_4088; benzoate/toluate 1,2-dioxygenase subunit beta: KTR9_4089; benzoate/toluate 1,2-dioxygenase reductase component: KTR9_4090.
* Toluate => cis-1,2-Dihydroxy-4-methylcyclohexa-3,5-diene-1-carboxylate. Toluate + Oxygen + NADPH + H+ <=> cis-1,2-Dihydroxy-4-methylcyclohexa-3,5-diene-1-carboxylate + NADP+ (R05291, EC 1.14.12.-). Catalysed by benzoate/toluate 1,2-dioxygenase subunit alpha: KTR9_4088; benzoate/toluate 1,2-dioxygenase subunit beta: KTR9_4089; benzoate/toluate 1,2-dioxygenase reductase component: KTR9_4090.
